Organism: Physcomitrium patens
Source: MapMan bin assignment (MapMan store resource 542)

Genes assigned to this bin (5):
pp3c18_4746v3.1, pp3c18_12540v3.1, pp3c19_22930v3.1, pp3c14_3370v3.1, pp3c18_4740v3.1

MapMan bin: RNA processing > RNA modification > tRNA maturation > endoribonuclease (RNase Z)
Identifier: 16.2.4.5
Parent bin: RNA processing > RNA modification > tRNA maturation
